A KEGG organism pathway
Organism: Fervidibacter sacchari (Prokaryotes > Bacteria > Bacteria incertae sedis > Fervidibacter)
Derived from the reference map by orthology, which does not show that the pathway is active here.

Genes:
- Q2T83_06590: DNA polymerase III subunit alpha [K02337; EC 2.7.7.7]
- dnaX (Q2T83_10115): DNA polymerase III subunit gamma/tau [K02343; EC 2.7.7.7]
- Q2T83_12250: hypothetical protein [K02341; EC 2.7.7.7]
- holA (Q2T83_13125): DNA polymerase III subunit delta [K02340; EC 2.7.7.7]
- dnaN (Q2T83_08585): DNA polymerase III subunit beta [K02338; EC 2.7.7.7]
- dnaB (Q2T83_10660): replicative DNA helicase [K02314; EC 5.6.2.3]
- dnaG (Q2T83_10130): DNA primase [K02316; EC 2.7.7.101]
- ssb (Q2T83_10555): single-stranded DNA-binding protein [K03111]
- ssb (Q2T83_15920): single-stranded DNA-binding protein [K03111]
- Q2T83_10585: ribonuclease HII [K03470; EC 3.1.26.4]
- polA (Q2T83_16950): DNA polymerase I [K02335; EC 2.7.7.7]
- Q2T83_18230: DNA polymerase [K02335; EC 2.7.7.7]
- ligA (Q2T83_14405): NAD-dependent DNA ligase LigA [K01972; EC 6.5.1.2]

Name of this pathway: DNA replication - Fervidibacter sacchari
KEGG pathway fsh03030
Class: Genetic Information Processing > Replication and repair
